A KEGG organism pathway
Organism: Budorcas taxicolor (takin) (Eukaryotes > Animals > Mammals > Artiodactyla)
Genes are placed on KEGG's reference pathway by orthology. The organism may not use every step.

Interactions and regulation (reference wiring, genes placed by orthology):
- Hydrochloric acid activates 128068521 [PGA] group (128068521 [PGA], 128068553 [PGA], 128068554 [PGA], 128068568 [PGA], 128068571 [PGA], 128068733 [PGA], 128068854 [PGA], 128068860 [PGA], 128068875 [PGA], 128068911 [PGA], 128068917 [PGA], 128068929 [PGA], 128068944 [PGA], 128068948 [PGA], 128068953 [PGA], 128068954 [PGA], 128068965 [PGA], 128068974 [PGA], 128068975 [PGA], 128068979 [PGA], 128068982 [PGA], 128068985 [PGA], 128068990 [PGA], 128069020 [PGA], 128069027 [PGA], 128069045 [PGA], 128069047 [PGA], 128069085 [PGA], 128069093 [PGA], 128069152 [PGA]).

Genes:
- DPP4 (128060626): dipeptidyl peptidase 4 [K01278; EC 3.4.14.5]
- PRCP (128069008): lysosomal Pro-X carboxypeptidase [K01285; EC 3.4.16.2]
- CPB1 (128053929): carboxypeptidase B [K01291; EC 3.4.17.2]
- CPB2 (128057795): carboxypeptidase B2 [K01300; EC 3.4.17.20]
- 128062970: chymotrypsinogen A [K01310; EC 3.4.21.1]
- 128062971: chymotrypsinogen B [K01310; EC 3.4.21.1]
- 128063404: chymotrypsinogen B-like [K01310; EC 3.4.21.1]
- 128046234: anionic trypsin [K01312; EC 3.4.21.4]
- 128046752: serine protease 1 [K01312; EC 3.4.21.4]
- 128046755: serine protease 1 [K01312; EC 3.4.21.4]
- 128043352: proproteinase E [K01345; EC 3.4.21.70]
- 128061245: chymotrypsin-like elastase family member 2A [K01346; EC 3.4.21.71]
- MME (128046541): neprilysin [K01389; EC 3.4.24.11]
- MEP1A (128056613): meprin A subunit alpha [K01395; EC 3.4.24.18]
- 128044333: sodium\/potassium-transporting ATPase subunit alpha-2 [K01539; EC 7.2.2.13]
- 128044334: sodium\/potassium-transporting ATPase subunit alpha-4 [K01539; EC 7.2.2.13]
- ATP1A1 (128044903): sodium/potassium-transporting ATPase subunit alpha-1 [K01539; EC 7.2.2.13]
- ATP1A3 (128063966): sodium/potassium-transporting ATPase subunit alpha-3 [K01539; EC 7.2.2.13]
- ATP1B3 (128047663): sodium/potassium-transporting ATPase subunit beta-3 [K01540]
- ATP1B1 (128061193): sodium/potassium-transporting ATPase subunit beta-1 [K01540]
- ATP1B2 (128065125): sodium/potassium-transporting ATPase subunit beta-2 [K01540]
- ATP1B4 (128069887): protein ATP1B4 isoform X1 [K01540]
- KCNE3 (128060963): potassium voltage-gated channel Isk-related subfamily E member 3 [K04897]
- KCNK5 (128056854): potassium channel subfamily K member 5 [K04916]
- KCNQ1 (128068898): potassium voltage-gated channel subfamily KQT member 1 [K04926]
- KCNN4 (128063273): potassium intermediate/small conductance calcium-activated channel subfamily N member 4 [K04945]
- KCNJ13 (128044389): potassium inwardly-rectifying channel subfamily J member 13 [K05006]
- SLC6A19 (128066146): solute carrier family 6 (neurotransmitter transporter) member 19 [K05334]
- SLC1A1 (128052399): solute carrier family 1 (neuronal/epithelial high affinity glutamate transporter), member 1 [K05612]
- SLC1A5 (128063304): solute carrier family 1 (neutral amino acid transporter), member 5 [K05616]
- SLC8A3 (128053855): sodium/calcium exchanger 3 isoform X1 [K05849]
- SLC8A1 (128055912): sodium/calcium exchanger 1 [K05849]
- SLC8A2 (128063396): sodium/calcium exchanger 2 [K05849]
- 128068521: pregnancy-associated glycoprotein 1 [K06002; EC 3.4.23.1]
- 128068553: pregnancy-associated glycoprotein-like [K06002; EC 3.4.23.1]
- 128068554: pregnancy-associated glycoprotein 1-like [K06002; EC 3.4.23.1]
- 128068568: LOW QUALITY PROTEIN: pregnancy-associated glycoprotein 2-like [K06002; EC 3.4.23.1]
- 128068571: LOW QUALITY PROTEIN: pepsin F-like [K06002; EC 3.4.23.1]
- 128068733: pregnancy-associated glycoprotein 2-like [K06002; EC 3.4.23.1]
- 128068854: pregnancy-associated glycoprotein 1-like [K06002; EC 3.4.23.1]
- 128068860: pregnancy-associated glycoprotein 2-like [K06002; EC 3.4.23.1]
- 128068875: LOW QUALITY PROTEIN: pregnancy-associated glycoprotein 2-like [K06002; EC 3.4.23.1]
- 128068911: pregnancy-associated glycoprotein 1-like [K06002; EC 3.4.23.1]
- 128068917: pregnancy-associated glycoprotein 1-like [K06002; EC 3.4.23.1]
- 128068929: pregnancy-associated glycoprotein 4-like [K06002; EC 3.4.23.1]
- 128068944: pregnancy-associated glycoprotein 4-like [K06002; EC 3.4.23.1]
- 128068948: pregnancy-associated glycoprotein 2-like [K06002; EC 3.4.23.1]
- 128068953: pregnancy-associated glycoprotein 1-like [K06002; EC 3.4.23.1]
- 128068954: pregnancy-associated glycoprotein 1-like [K06002; EC 3.4.23.1]
- 128068965: pregnancy-associated glycoprotein 1-like [K06002; EC 3.4.23.1]
- 128068974: pregnancy-associated glycoprotein 4-like [K06002; EC 3.4.23.1]
- 128068975: pregnancy-associated glycoprotein 2-like [K06002; EC 3.4.23.1]
- 128068979: pepsin A [K06002; EC 3.4.23.1]
- 128068982: pregnancy-associated glycoprotein 4 [K06002; EC 3.4.23.1]
- 128068985: pregnancy-associated glycoprotein 1-like [K06002; EC 3.4.23.1]
- 128068990: LOW QUALITY PROTEIN: pregnancy-associated glycoprotein 4-like [K06002; EC 3.4.23.1]
- 128069020: pregnancy-associated glycoprotein 1-like [K06002; EC 3.4.23.1]
- 128069027: LOW QUALITY PROTEIN: pregnancy-associated glycoprotein 6-like [K06002; EC 3.4.23.1]
- 128069045: pregnancy-associated glycoprotein 1-like [K06002; EC 3.4.23.1]
- 128069047: pregnancy-associated glycoprotein 2-like [K06002; EC 3.4.23.1]
- 128069085: pregnancy-associated glycoprotein 1-like [K06002; EC 3.4.23.1]
- 128069093: pregnancy-associated glycoprotein 4-like [K06002; EC 3.4.23.1]
- 128069152: pregnancy-associated glycoprotein 1-like [K06002; EC 3.4.23.1]
- COL1A2 (128046458): collagen alpha-2(I) chain [K06236]
- COL1A1 (128065257): collagen alpha-1(I) chain [K06236]
- COL4A1 (128057793): collagen alpha-1(IV) chain [K06237]
- COL4A2 (128057845): collagen alpha-2(IV) chain [K06237]
- COL4A5 (128069713): collagen alpha-5(IV) chain [K06237]
- COL4A4 (128070152): collagen alpha-4(IV) chain [K06237]
- COL4A6 (128070154): collagen alpha-6(IV) chain [K06237]
- COL4A3 (128071532): collagen alpha-3(IV) chain [K06237]
- COL6A3 (128045507): collagen alpha-3(VI) chain [K06238]
- COL6A5 (128048315): collagen alpha-5(VI) chain [K06238]
- COL6A6 (128050602): LOW QUALITY PROTEIN: collagen alpha-6(VI) chain [K06238]
- COL6A2 (128057689): collagen alpha-2(VI) chain [K06238]
- COL6A1 (128060926): collagen alpha-1(VI) chain [K06238]
- SLC3A2 (128068796): 4F2 cell-surface antigen heavy chain isoform X1 [K06519]
- COL18A1 (128048446): collagen alpha-1(XVIII) chain isoform X1 [K06823]
- COL17A1 (128067856): collagen type XVII alpha [K07603]
- COL9A2 (128044990): collagen alpha-2(IX) chain [K08131]
- COL9A3 (128058571): collagen alpha-3(IX) chain [K08131]
- COL9A1 (128059283): collagen alpha-1(IX) chain [K08131]
- COL12A1 (128053499): collagen alpha-1(XII) chain [K08132]
- COL14A1 (128059311): collagen alpha-1(XIV) chain [K08133]
- COL15A1 (128052036): collagen alpha-1(XV) chain [K08135]
- SLC16A10 (128053273): MFS transporter, MCT family, solute carrier family 16 (monocarboxylic acid transporters), member 10 [K08187]
- MEP1B (128067360): meprin A subunit beta [K08606; EC 3.4.24.63]
- 128046716: carboxypeptidase A1 [K08779; EC 3.4.17.1]
- CPA3 (128054006): mast cell carboxypeptidase A [K08780; EC 3.4.17.1]
- CTRL (128063866): LOW QUALITY PROTEIN: chymotrypsin-like protease CTRL-1 [K09632; EC 3.4.21.-]
- ACE2 (128070268): angiotensin-converting enzyme 2 [K09708; EC 3.4.17.23]
- SLC9A3 (128066142): sodium/hydrogen exchanger 3 [K12040]
- SLC7A8 (128054511): solute carrier family 7 (L-type amino acid transporter), member 8 [K13781]
- SLC7A7 (128053748): solute carrier family 7 (L-type amino acid transporter), member 7 [K13867]
- 128055362: solute carrier family 7 (L-type amino acid transporter), member 9/15 [K13868]
- SLC7A9 (128063905): solute carrier family 7 (L-type amino acid transporter), member 9/15 [K13868]
- SLC15A1 (128057595): solute carrier family 15 (oligopeptide transporter), member 1 [K14206]
- SLC38A2 (128047641): sodium-coupled neutral amino acid symporter 2 isoform X1 [K14207]
- XPNPEP2 (128070381): xaa-Pro aminopeptidase 2 [K14208; EC 3.4.11.9]
- SLC36A1 (128050584): proton-coupled amino acid transporter 1 [K14209]
- SLC36A3 (128051053): proton-coupled amino acid transporter 3 [K14209]
- SLC36A2 (128051206): proton-coupled amino acid transporter 2 [K14209]
- SLC36A4 (128068886): neutral amino acid uniporter 4 [K14209]
- SLC3A1 (128056008): solute carrier family 3 (neutral and basic amino acid transporter), member 1 [K14210]
- ELN (128065962): elastin isoform X1 [K14211]
- COL13A1 (128047503): collagen type XIII alpha [K16617]
- COL7A1 (128057620): collagen type VII alpha [K16628]
- COL21A1 (128056274): collagen type XXI alpha [K16629]
- COL22A1 (128059266): collagen type XXII alpha [K16630]
- COL10A1 (128053388): collagen type X alpha [K19479]
- COL2A1 (128048030): collagen alpha-1(II) chain [K19719]
- COL3A1 (128043774): collagen alpha-1(III) chain [K19720]
- COL5A2 (128043772): collagen alpha-2(V) chain [K19721]
- COL24A1 (128045570): collagen alpha-1(XXIV) chain [K19721]
- COL11A1 (128045800): collagen alpha-1(XI) chain [K19721]
- COL5A3 (128051523): collagen alpha-3(V) chain isoform X1 [K19721]
- COL27A1 (128052443): collagen alpha-1(XXVII) chain [K19721]
- COL11A2 (128055522): collagen alpha-2(XI) chain [K19721]
- COL5A1 (128056076): collagen alpha-1(V) chain isoform X1 [K19721]
- COL8A2 (128045325): collagen type VIII alpha [K23455]
- COL8A1 (128054016): collagen type VIII alpha [K23455]
- COL28A1 (128046745): collagen alpha-1(XXVIII) chain [K23619]
- COL16A1 (128043923): collagen type XVI alpha [K24339]
- COL19A1 (128059619): collagen type XIX alpha [K24340]
- COL23A1 (128050646): collagen type XXIII alpha [K24355]
- COL25A1 (128049751): collagen type XXV alpha [K24356]
- COL20A1 (128058068): collagen type XX alpha [K24357]
- COL26A1 (128043588): collagen alpha-1(XXVI) chain [K24358]

The pathway described above: Protein digestion and absorption - Budorcas taxicolor (takin)
KEGG pathway btax04974
Class: Organismal Systems > Digestive system

Protein is a dietary component essential for nutritional homeostasis in humans. Normally, ingested protein undergoes a complex series of degradative processes following the action of gastric, pancreatic and small intestinal enzymes. The result of this proteolytic activity is a mixture of amino acids and small peptides. Amino acids (AAs) are transported into the enterocyte (intestinal epithelial cell) by a variety of AA transporters that are specific for cationic (basic) AA, neutral AA, and anionic (acidic) AA. Small peptides are absorbed into enterocytes by the PEPT1 transporter. Inside enterocytes peptides are hydrolyzed, and the resulting amino acids are released together with those absorbed by AA transporters into blood via multiple, basolateral, AA transporters. Hydrolysis-resistant peptides, however, are transported out of the cells by a basolateral peptide transporter that has not been identified molecularly.
